salidroside biosynthesis

Organism: Zea mays CML247
Source: MaizeGDB_E2P2_CML247 E2P2 pathway table (computationally predicted pathway/genome database)

Identifier: PWY-6802
Pathway class: Secondary Metabolite Biosynthesis
Evidence in the reference record: computational

Summary (from the reference record of this pathway):
salidroside is an important pharmaceutical compound isolated from Rhodiola species. These species are mainly found in alpine regions of Asia and Scandinavia. salidroside is an adaptogen with medicinal properties such as anti-fatigue, anti-senescence and anti-radiation effects. Natural habitats are limiting for its continuous supply and the cultivation of this plant requires 4-5 years, therefore, alternate ways to produce salidroside have been explored using in vitro studies. salidroside is a phenylethanoid glycoside and is derived from phenylalanine or L-tyrosine. Over expression of PAL gene did not increase salidroside production as shown in this study [PMID 18426479]. salidroside production, using Rhodiola sachalinensis hairy roots induced by Agrobacterium rhizogenes gave promising yields. The optimal concentration of the precursors; tyrosol, phenylalanine and L-tyrosine along with elicitor concentration was established in this study [PMID 17329834]. salidroside is mainly found in the roots. The glycosylation of tyrosol is the final step of the biosynthesis of salidroside, the glycosyltransferases responsible for salidroside biosynthesis have been isolated [PMID 21497865] and [PMID 17333022]. The biosynthesis of tyrosol was worked out latter; its precursor was thought to be tyramine, which is synthesized from L-tyrosine. The isolation and over expression of a tyrosine decarboxylase resulted in the increase in tyrosol and salidroside production, indicating its role in the biosynthesis of salidroside [PMID 21538102]. Further, in this study [PMID 15227984] it has been shown that red light promotes salidroside production but decreases the plant biomass.

Reaction steps:
1. L-tyrosine + H+ => tyramine + CO2 (EC 4.1.1.28, 4.1.1.25; TYROSINE-DECARBOXYLASE-RXN)
   enzyme: aromatic-L-amino-acid decarboxylase, encoded by Zm00023ab007570, Zm00023ab007580, Zm00023ab007600, Zm00023ab050630, Zm00023ab301410
2. tyramine + dioxygen + H2O => (4-hydroxyphenyl)acetaldehyde + ammonium + hydrogen peroxide (EC 1.4.3.4; RXN-5821)
   no enzyme is linked to this step in the database
3. H+ + (4-hydroxyphenyl)acetaldehyde + NADH => 4-tyrosol + NAD+ (EC 1.1.1.1; RXN3O-4113)
   enzyme: alcohol dehydrogenase, encoded by Zm00023ab007950, Zm00023ab007960, Zm00023ab027550, Zm00023ab027570, Zm00023ab058510, Zm00023ab172940, Zm00023ab190970, Zm00023ab266290
4. 4-tyrosol + UDP-α-D-glucose => salidroside + UDP + H+ (RXN-12370)
   no enzyme is linked to this step in the database

Genes (13): Zm00023ab007570, Zm00023ab007580, Zm00023ab007600, Zm00023ab050630, Zm00023ab301410, Zm00023ab007950, Zm00023ab007960, Zm00023ab027550, Zm00023ab027570, Zm00023ab058510, Zm00023ab172940, Zm00023ab190970, Zm00023ab266290
